Flp/Tad pili in Robiginitalea biformata HTCC2501

Genome GCF_000024125.1 (Bacteroidota); 1 of 12 orthologous groups present.

- TadD, Flp/Tad pilus assembly pilotin TadD, contains TPR repeats (COG5010): RB2501_RS11345 (WP_015754967.1, 775 aa)
Not found in this genome: CpaA (COG4960), CpaB (COG3745), CpaC (COG4964), CpaE (COG4963), CpaF (COG4962), Flp (COG3847), RcpB (COG6008), TadB (COG4965), TadC (COG2064), TadE (COG4961), TadF (COG6007)
